Organism: Homo sapiens

Predicted complexes listed under this subunit:
[this subunit], RAB31, RAB22A [hu.MAP2]

Subunit: CHML